A KEGG organism pathway
Organism: Ochotona princeps (American pika) (Eukaryotes > Animals > Mammals > Lagomorpha)
The steps and any description are KEGG's general ones. This genome's genes are matched to them by orthology.

## Interactions and regulation (reference wiring, genes placed by orthology)
* Key: -> activation, -| inhibition, => induced expression, =| repressed expression, --- binding, -+- dissociation, ..> indirect effect, -/- lost interaction, ... state change.
* LAMC3 group (LAMC3, LAMA1, LAMA2, LAMA3, LAMA5, LAMA4, LAMB2, LAMB3, LAMC1, LAMC2, 118758092 [LAMA3_5], 101531703 [LAMB1]) -> the complex of ITGB1/101532669 [ITGB1] + ITGA3
* VCAM1 -> the complex of ITGA9 + ITGB1/101532669 [ITGB1]
* FN1 -> the complex of ITGB1/101532669 [ITGB1] + ITGA5
* FN1 -> the complex of ITGAV + ITGB1/101532669 [ITGB1]
* COL1A1 group (COL1A1, COL1A2, COL2A1, COL4A3, COL4A4, COL4A2, COL4A1, COL4A6, COL4A5, COL6A5, COL6A6, COL6A2, COL6A1, COL6A3, COL9A2, COL9A1, COL9A3, 101528760 [COL9A]) -> the complex of ITGB1/101532669 [ITGB1] + ITGA1
* LAMC3 group -> the complex of ITGB1/101532669 [ITGB1] + ITGA1
* COL1A1 group -> the complex of ITGA2 + ITGB1/101532669 [ITGB1]
* LAMC3 group -> the complex of ITGA2 + ITGB1/101532669 [ITGB1]
* CHAD -> the complex of ITGA2 + ITGB1/101532669 [ITGB1]
* RELN -> the complex of ITGB1/101532669 [ITGB1] + ITGA3
* COMP group (COMP, THBS4, THBS2, THBS3, THBS1) -> the complex of ITGB1/101532669 [ITGB1] + ITGA3
* LAMC3 group -> the complex of ITGB1/101532669 [ITGB1] + ITGA6
* SPP1 -> the complex of ITGA9 + ITGB1/101532669 [ITGB1]
* TNXB group (TNXB, TNR, TNC, TNN) -> the complex of ITGA9 + ITGB1/101532669 [ITGB1]
* VCAM1 -> the complex of ITGB1/101532669 [ITGB1] + ITGA4
* MADCAM1 -> the complex of ITGB1/101532669 [ITGB1] + ITGA4
* CDH1 -> the complex of ITGAE + ITGB7
* ICAM1/ICAM2/ICAM3 -> the complex of ITGAL + ITGB2
* C3 -> the complex of ITGAM + ITGB2
* ICAM1 -> the complex of ITGAM + ITGB2
* FGA/FGB/FGG -> the complex of ITGAM + ITGB2
* FN1 -> the complex of ITGA8 + ITGB1/101532669 [ITGB1]
* VTN -> the complex of ITGA8 + ITGB1/101532669 [ITGB1]
* TNXB group -> the complex of ITGA8 + ITGB1/101532669 [ITGB1]
* FBN1 -> the complex of ITGB1/101532669 [ITGB1] + ITGA5
* DSPP -> the complex of ITGB1/101532669 [ITGB1] + ITGA5
* SPP1 -> the complex of ITGB1/101532669 [ITGB1] + ITGA5
* COMP group -> the complex of ITGB1/101532669 [ITGB1] + ITGA5
* SPP1 -> the complex of ITGAV + ITGB1/101532669 [ITGB1]
* VTN -> the complex of ITGAV + ITGB1/101532669 [ITGB1]
* VTN -> the complex of ITGAV + ITGB3
* FN1 -> the complex of ITGAV + ITGB3
* VWF -> the complex of ITGAV + ITGB3
* SPP1 -> the complex of ITGAV + ITGB3
* COL1A1 group -> the complex of ITGA10 + ITGB1/101532669 [ITGB1]
* COL1A1 group -> the complex of ITGA11 + ITGB1/101532669 [ITGB1]
* LAMC3 group -> the complex of ITGB1/101532669 [ITGB1] + ITGA7
* LAMC3 group -> the complex of ITGA6 + ITGB4
* FN1 -> the complex of ITGA4 + ITGB7
* FN1 -> the complex of ITGB1/101532669 [ITGB1] + ITGA4
* SPP1 -> the complex of ITGB1/101532669 [ITGB1] + ITGA4
* COMP group -> the complex of ITGB1/101532669 [ITGB1] + ITGA4
* MADCAM1 -> the complex of ITGA4 + ITGB7
* VCAM1 -> the complex of ITGA4 + ITGB7
* C3 -> the complex of 101523366 [ITGAX] + ITGB2
* ICAM1 -> the complex of 101523366 [ITGAX] + ITGB2
* FGA/FGB/FGG -> the complex of 101523366 [ITGAX] + ITGB2
* ICAM3 -> ITGB2
* VCAM1 -> ITGB2
* FGA/FGB/FGG -> ITGB2
* the complex of NPNT + FREM2/FREM1 + FRAS1 -> the complex of ITGA8 + ITGB1/101532669 [ITGB1]
* FN1 -> the complex of ITGA2B + ITGB3
* VWF -> the complex of ITGA2B + ITGB3
* COMP group -> the complex of ITGA2B + ITGB3
* FGA/FGB/FGG -> the complex of ITGA2B + ITGB3
* COMP group -> the complex of ITGAV + ITGB3
* VTN -> the complex of ITGAV + ITGB5
* IBSP -> the complex of ITGAV + ITGB5
* SPP1 -> the complex of ITGAV + ITGB5
* DMP1 -> the complex of ITGAV + ITGB3
* FGA/FGB/FGG -> the complex of ITGAV + ITGB3
* TGFB1/101529904 [TGFB1] -> the complex of ITGAV + ITGB5
* SPP1 -> the complex of ITGA4 + ITGB7
* FN1 -> ITGB2
* VTN -> the complex of ITGA2B + ITGB3
* FN1 -> the complex of ITGB6 + ITGAV
* TNXB group -> the complex of ITGB6 + ITGAV
* FN1 -> the complex of ITGB8 + ITGAV
* DSPP -> the complex of ITGB6 + ITGAV
* TGFB1/101529904 [TGFB1] -> the complex of ITGB6 + ITGAV
* TGFB1/101529904 [TGFB1] -> the complex of ITGB8 + ITGAV
* CHAD group (LAMC3, CHAD, COL1A1, COL1A2, COL2A1, COL4A3, COL4A4, COL4A2, COL4A1, COL4A6, COL4A5, COL6A5, COL6A6, COL6A2, COL6A1, COL6A3, COL9A2, COL9A1, COL9A3, COMP, THBS4, THBS2, THBS3, FREM2, FREM1, DMP1, DSPP, FBN1, FGA, FGB, FGG, FN1, NPNT, LAMA1, LAMA2, TNXB, TNR, TNC, TNN, IBSP, ICAM1, ICAM2, ICAM3, LAMA3, LAMA5, LAMA4, LAMB2, LAMB3, LAMC1, LAMC2, RELN, SPP1, TGFB1, THBS1, C3, VCAM1, VTN, VWF, FRAS1, MADCAM1, CDH1, 101528760 [COL9A], 118758092 [LAMA3_5], 101531703 [LAMB1], 101529904 [TGFB1]) -> the complex of ITGB1 group (ITGB1, ITGB2, ITGB3, ITGB4, ITGB5, ITGB6, ITGB7, ITGB8, 101532669 [ITGB1]) + ITGA11 group (ITGA11, ITGA6, ITGA1, ITGA2, ITGA2B, ITGA3, ITGA4, ITGA5, ITGA7, ITGA9, ITGAE, ITGAL, ITGAM, ITGAV, ITGA10, ITGA8, 101523366 [ITGAX])
* the complex of ITGB1 group + ITGA11 group -> FLNA/FLNB; TLN2/TLN1; VCL; PXN; ACTN1/ACTN4; FERMT2/FERMT1/FERMT3; the complex of PARVA/PARVB/PARVG + LIMS2/LIMS1 + ILK; PTK2; SRC
* PXN -> ACTG1/ACTB
* VCL -> ACTG1/ACTB
* TLN2/TLN1 -> ACTG1/ACTB
* FLNA/FLNB -> ACTG1/ACTB
* the complex of PARVA/PARVB/PARVG + LIMS2/LIMS1 + ILK -> ACTG1/ACTB; ARHGEF6
* ARHGEF6 -> RAC1 group (RAC1, RAC2, RAC3, 101527518 [RAC1]); CDC42/101535581 [CDC42]
* CDC42/101535581 [CDC42] -> ACTG1/ACTB (indirect effect)
* RAC1 group -> ACTG1/ACTB (indirect effect)
* ACTN1/ACTN4 -> ACTG1/ACTB
* SRC -> PIK3R1 group (PIK3R1, PIK3R3, PIK3R2, PIK3CA, PIK3CB, PIK3CD)
* PIK3R1 group -> AKT1/AKT3/AKT2 (indirect effect)
* AKT1/AKT3/AKT2 -> MTOR (phosphorylation)
* PTK2 -> PIK3R1 group
* ILK -| GSK3B (phosphorylation)
* ILK -> AKT1/AKT3/AKT2 (phosphorylation)
* GSK3B -| CTNNB1 (phosphorylation)
* CTNNB1 -> CCND1/CCND2/CCND3 (indirect effect)
* EGF group (EGF, VEGFD, VEGFC, HGF, IGF1, PDGFB, PGF, PDGFD, PDGFC, VEGFA, VEGFB) -> ERBB2 group (ERBB2, FLT1, FLT4, IGF1R, KDR, MET, PDGFRA, PDGFRB, 101519888 [FLT1])
* ERBB2 group --- NCK2
* NCK2 --- LIMS2/LIMS1

## Genes
* PIK3CA (101519449): phosphatidylinositol 4,5-bisphosphate 3-kinase catalytic subunit alpha isoform [K00922; EC 2.7.1.153]
* PIK3CB (101533024): phosphatidylinositol 4,5-bisphosphate 3-kinase catalytic subunit beta isoform [K00922; EC 2.7.1.153]
* PIK3CD (101533851): phosphatidylinositol 4,5-bisphosphate 3-kinase catalytic subunit delta isoform isoform X3 [K00922; EC 2.7.1.153]
* CTNNB1 (101528934): catenin beta-1 isoform X1 [K02105]
* PIK3R1 (101517982): phosphatidylinositol 3-kinase regulatory subunit alpha isoform X1 [K02649]
* PIK3R3 (101528030): phosphatidylinositol 3-kinase regulatory subunit gamma isoform X1 [K02649]
* PIK3R2 (101532354): phosphatidylinositol 3-kinase regulatory subunit beta [K02649]
* GSK3B (101533693): glycogen synthase kinase-3 beta isoform X1 [K03083; EC 2.7.11.26]
* VWF (101530065): von Willebrand factor [K03900]
* FGA (101524839): fibrinogen alpha chain [K03903]
* FGB (101524446): fibrinogen beta chain isoform X1 [K03904]
* FGG (101526773): fibrinogen gamma chain [K03905]
* C3 (101524590): complement C3 [K03990]
* EGF (101536206): pro-epidermal growth factor [K04357]
* PDGFRA (101516125): platelet-derived growth factor receptor alpha [K04363; EC 2.7.10.1]
* 101527518: ras-related C3 botulinum toxin substrate 1-like [K04392]
* RAC1 (101532428): ras-related C3 botulinum toxin substrate 1 [K04392]
* CDC42 (101532470): cell division control protein 42 homolog isoform X1 [K04393]
* 101535581: cell division control protein 42 homolog [K04393]
* FLNA (101524600): filamin-A isoform X1 [K04437]
* AKT1 (101519021): RAC-alpha serine/threonine-protein kinase [K04456; EC 2.7.11.1]
* AKT3 (101525801): RAC-gamma serine/threonine-protein kinase isoform X1 [K04456; EC 2.7.11.1]
* AKT2 (101533296): RAC-beta serine/threonine-protein kinase [K04456; EC 2.7.11.1]
* CCND1 (101531631): G1/S-specific cyclin-D1 isoform X2 [K04503]
* COMP (101521997): cartilage oligomeric matrix protein [K04659]
* THBS4 (101523524): thrombospondin-4 [K04659]
* THBS2 (101529159): thrombospondin-2 [K04659]
* THBS3 (101532148): thrombospondin-3 isoform X1 [K04659]
* ERBB2 (101527578): receptor tyrosine-protein kinase erbB-2 isoform X4 [K05083; EC 2.7.10.1]
* IGF1R (101535483): insulin-like growth factor 1 receptor isoform X1 [K05087; EC 2.7.10.1]
* PDGFRB (101516431): platelet-derived growth factor receptor beta isoform X1 [K05089; EC 2.7.10.1]
* 101519888: vascular endothelial growth factor receptor kdr-like [K05096; EC 2.7.10.1]
* FLT1 (101533860): vascular endothelial growth factor receptor 1 [K05096; EC 2.7.10.1]
* FLT4 (101532426): vascular endothelial growth factor receptor 3 [K05097; EC 2.7.10.1]
* KDR (101525767): vascular endothelial growth factor receptor 2 isoform X2 [K05098; EC 2.7.10.1]
* MET (101535058): hepatocyte growth factor receptor [K05099; EC 2.7.10.1]
* VEGFA (101523058): vascular endothelial growth factor A isoform X1 [K05448]
* VEGFD (101531698): vascular endothelial growth factor D [K05449]
* VEGFC (101535171): vascular endothelial growth factor C [K05449]
* PDGFD (101529042): platelet-derived growth factor D isoform X1 [K05450]
* PDGFC (101529308): platelet-derived growth factor C [K05450]
* IGF1 (101526004): insulin-like growth factor I isoform X2 [K05459]
* HGF (101536351): hepatocyte growth factor isoform X1 [K05460]
* LAMC1 (101523409): laminin subunit gamma-1 [K05635]
* 101531703: laminin, beta 1 [K05636]
* LAMA1 (101521451): laminin subunit alpha-1 [K05637]
* LAMA2 (101523287): laminin subunit alpha-2 [K05637]
* CDH1 (101529529): cadherin-1 [K05689]
* ACTG1 (101518086): actin, cytoplasmic 2 [K05692]
* ACTB (101525072): actin, cytoplasmic 1 [K05692]
* ACTN1 (101519262): alpha-actinin-1 isoform X1 [K05699]
* ACTN4 (101519558): alpha-actinin-4 isoform X1 [K05699]
* VCL (101529934): vinculin isoform X1 [K05700]
* SRC (101517070): proto-oncogene tyrosine-protein kinase Src isoform X2 [K05704; EC 2.7.10.2]
* FN1 (101524206): fibronectin isoform X1 [K05717]
* ITGAL (101536679): integrin alpha-L [K05718]
* ITGB1 (101516514): integrin beta-1 [K05719]
* 101532669: LOW QUALITY PROTEIN: integrin beta-1-like [K05719]
* PTK2 (101527700): focal adhesion kinase 1 isoform X21 [K05725; EC 2.7.10.2]
* ARHGEF6 (101526327): rho guanine nucleotide exchange factor 6 isoform X1 [K05729]
* PXN (101523218): paxillin isoform X1 [K05760]
* COL1A1 (101529215): collagen alpha-1(I) chain [K06236]
* COL1A2 (101532362): collagen alpha-2(I) chain [K06236]
* COL4A3 (101526036): collagen alpha-3(IV) chain [K06237]
* COL4A4 (101526282): collagen alpha-4(IV) chain [K06237]
* COL4A2 (101526619): collagen alpha-2(IV) chain [K06237]
* COL4A1 (101526852): collagen alpha-1(IV) chain [K06237]
* COL4A6 (101527820): collagen alpha-6(IV) chain [K06237]
* COL4A5 (101528071): collagen alpha-5(IV) chain [K06237]
* COL6A5 (101525041): collagen alpha-5(VI) chain [K06238]
* COL6A6 (101525278): collagen alpha-6(VI) chain [K06238]
* COL6A2 (101531684): collagen alpha-2(VI) chain [K06238]
* COL6A1 (101531922): collagen alpha-1(VI) chain [K06238]
* COL6A3 (101535575): collagen alpha-3(VI) chain [K06238]
* LAMA3 (101516330): laminin subunit alpha-3 isoform X1 [K06240]
* LAMA5 (101533176): laminin subunit alpha-5 [K06240]
* 118758092: laminin, alpha 3/5 [K06240]
* LAMA4 (101516087): laminin subunit alpha-4 isoform X1 [K06241]
* LAMB2 (101523913): laminin subunit beta-2 [K06243]
* LAMB3 (101527612): laminin subunit beta-3 [K06244]
* LAMC2 (101523170): laminin subunit gamma-2 [K06246]
* LAMC3 (101523632): laminin subunit gamma-3 [K06247]
* CHAD (101527736): chondroadherin [K06248]
* RELN (101518161): reelin [K06249; EC 3.4.21.-]
* SPP1 (101528242): osteopontin [K06250]
* VTN (105942284): vitronectin [K06251]
* TNXB (101517781): tenascin-X [K06252]
* TNR (101525305): tenascin-R isoform X1 [K06252]
* TNC (101529725): tenascin isoform X2 [K06252]
* TNN (101531844): tenascin-N [K06252]
* IBSP (101529212): integrin binding sialoprotein [K06253]
* TLN2 (101525478): talin-2 [K06271]
* TLN1 (101533159): talin-1 [K06271]
* ILK (101516762): integrin-linked protein kinase isoform X1 [K06272; EC 2.7.11.1]
* PARVA (101525699): alpha-parvin isoform X1 [K06275]
* PARVB (101530210): beta-parvin isoform X1 [K06275]
* PARVG (101534072): gamma-parvin [K06275]
* ITGAM (101523123): integrin alpha-M [K06461]
* 101523366: integrin alpha X [K06462]
* ITGB2 (101518820): integrin beta-2 [K06464]
* ITGA2B (101520786): integrin alpha-IIb [K06476]
* ITGA1 (101525898): integrin alpha-1 [K06480]
* ITGA2 (101526149): integrin alpha-2 [K06481]
* ITGA3 (101530218): integrin alpha-3 isoform X1 [K06482]
* ITGA4 (101530158): LOW QUALITY PROTEIN: integrin alpha-4 [K06483]
* ITGA5 (101526395): integrin alpha-5 [K06484]
* ITGA6 (101530070): integrin alpha-6 isoform X1 [K06485]
* ICAM3 (101534018): intercellular adhesion molecule 3 [K06486]
* ITGAV (101535157): integrin alpha-V [K06487]
* ICAM1 (101533287): intercellular adhesion molecule 1 [K06490]
* ITGB3 (101535964): integrin beta-3 [K06493]
* ICAM2 (101533780): intercellular adhesion molecule 2 [K06523]
* ITGAE (101534411): integrin alpha-E [K06524]
* ITGB4 (101524034): integrin beta-4 isoform X1 [K06525]
* VCAM1 (101536660): vascular cell adhesion protein 1 isoform X1 [K06527]
* ITGA7 (101533998): integrin alpha-7 isoform X1 [K06583]
* ITGA8 (101536231): integrin alpha-8 [K06584]
* ITGA9 (101516513): integrin alpha-9 [K06585]
* ITGA10 (101516820): integrin alpha-10 isoform X1 [K06586]
* ITGA11 (101530576): integrin alpha-11 [K06587]
* ITGB5 (101525317): integrin beta-5 [K06588]
* ITGB6 (101525955): integrin beta-6 isoform X1 [K06589]
* ITGB7 (101522465): integrin beta-7 [K06590]
* ITGB8 (101523918): integrin beta-8 [K06591]
* MADCAM1 (101528181): mucosal vascular addressin cell adhesion molecule 1 [K06779]
* NPNT (101527086): nephronectin [K06824]
* FBN1 (101522177): fibrillin-1 [K06825]
* MTOR (101525384): serine/threonine-protein kinase mTOR [K07203; EC 2.7.11.1]
* RAC2 (101531979): ras-related C3 botulinum toxin substrate 2 isoform X1 [K07860]
* RAC3 (101529472): ras-related C3 botulinum toxin substrate 3 [K07861]
* COL9A2 (101518721): collagen alpha-2(IX) chain [K08131]
* COL9A1 (101523908): collagen alpha-1(IX) chain [K08131]
* 101528760: collagen type IX alpha [K08131]
* COL9A3 (101534862): collagen alpha-3(IX) chain [K08131]
* CCND2 (101528096): G1/S-specific cyclin-D2 [K10151]
* CCND3 (101535218): G1/S-specific cyclin-D3 isoform X1 [K10152]
* 101529904: transforming growth factor beta-1 proprotein-like [K13375]
* TGFB1 (101533379): transforming growth factor beta-1 proprotein [K13375]
* THBS1 (101521365): thrombospondin-1 [K16857]
* VEGFB (101521183): vascular endothelial growth factor B isoform X1 [K16858]
* PGF (101527710): placenta growth factor [K16859]
* FERMT1 (101516774): fermitin family homolog 1 [K17082]
* FERMT2 (101530928): fermitin family homolog 2 isoform X2 [K17083]
* FERMT3 (101521586): fermitin family homolog 3 [K17084]
* PDGFB (101522887): platelet-derived growth factor subunit B [K17386]
* COL2A1 (101518739): collagen alpha-1(II) chain isoform X1 [K19719]
* NCK2 (101528899): NCK adaptor protein 2 [K19862]
* DMP1 (101522063): dentin matrix acidic phosphoprotein 1 [K23328]
* LIMS2 (101520834): LIM and senescent cell antigen-like-containing domain protein 2 isoform X1 [K23354]
* LIMS1 (101532976): LIM and senescent cell antigen-like-containing domain protein 1 [K23354]
* FRAS1 (101527405): extracelluar matrix protein FRAS1 [K23379]
* FREM2 (101523399): FRAS1-related extracelluar matrix protein 1/2 [K23380]
* FREM1 (101535991): FRAS1-related extracelluar matrix protein 1/2 [K23380]
* DSPP (101522321): dentin sialophosphoprotein [K23573]
* FLNB (101528456): filamin-B isoform X1 [K27392]

Name of this pathway: Integrin signaling - Ochotona princeps (American pika)
KEGG pathway opi04518
